Organism: Stanieria cyanosphaera PCC 7437. Proteins placed by automatic annotation (unreviewed entries).

Sub-pathway: UDP from UMP (UMPK route)
Step 1 of 1: UMP kinase (EC 2.7.4.22). Genes: pyrH (Sta7437_3943, K9XXU8)
  UMP + ATP = UDP + ADP [RHEA:24400]

Sub-pathway: CTP from UDP
Step 2 of 2: CTP synthase (glutamine hydrolyzing) (EC 6.3.4.2). Genes: pyrG (Sta7437_3962, K9XZH4)
  UTP + L-glutamine + ATP + H2O = CTP + L-glutamate + ADP + phosphate + 2 H(+) [RHEA:26426]
  L-glutamine + H2O = L-glutamate + NH4(+) [RHEA:15889]
  UTP + NH4(+) + ATP = CTP + ADP + phosphate + 2 H(+) [RHEA:16597]

Pathway: CTP biosynthesis via de novo pathway (pyrimidine metabolism) in Stanieria cyanosphaera PCC 7437.
